L-proline biosynthesis in Ruegeria meonggei

Class: Amino-acid biosynthesis. Proteins placed by automatic annotation (unreviewed entries).

Sub-pathway: L-glutamate 5-semialdehyde from L-glutamate
Step 1 of 2: glutamate 5-kinase (EC 2.7.2.11). Genes: proB (RUM8411_03682, A0A1X7A670)
  L-glutamate + ATP = L-glutamyl 5-phosphate + ADP [RHEA:14877]
Step 2 of 2: glutamate-5-semialdehyde dehydrogenase (EC 1.2.1.41). Genes: proA_3 (RUM8411_03683, A0A1X7A5Q4)
  L-glutamate 5-semialdehyde + phosphate + NADP(+) = L-glutamyl 5-phosphate + NADPH + H(+) [RHEA:19541]

Sub-pathway: L-proline from L-glutamate 5-semialdehyde
Step 1 of 1: pyrroline-5-carboxylate reductase (EC 1.5.1.2). Genes: proC (RUM8411_00855, A0A1X6YJ56)
  L-proline + NAD(+) = (S)-1-pyrroline-5-carboxylate + NADH + 2 H(+) [RHEA:14105]
  L-proline + NADP(+) = (S)-1-pyrroline-5-carboxylate + NADPH + 2 H(+) [RHEA:14109]
